A KEGG organism pathway
Organism: Jannaschia ovalis (Prokaryotes > Bacteria > Alphaproteobacteria > Jannaschia)
Genes are placed on KEGG's reference pathway by orthology. The organism may not use every step.
Only part of this genome's gene assignments is listed here.

[Reactions]
  D-Xylulose <=> D-Xylulose 5-phosphate. ATP + D-Xylulose <=> ADP + D-Xylulose 5-phosphate (R01639, EC 2.7.1.17). Catalysed by xylulokinase: xylB (P8627_07655).
  D-Glucuronate <=> D-Fructuronate (R01482, EC 5.3.1.12). Catalysed by glucuronate isomerase: uxaC (P8627_09210).
  D-Galacturonate <=> D-Tagaturonate (R01983, EC 5.3.1.12). Catalysed by glucuronate isomerase: uxaC.
  D-Xylose <=> D-Xylulose (R01432, EC 5.3.1.5). Catalysed by xylose isomerase: xylA (P8627_07650).
  D-Ribulose 5-phosphate <=> D-Xylulose 5-phosphate (R01529, EC 5.1.3.1). Catalysed by ribulose-phosphate 3-epimerase: rpe (P8627_01930).

The pathway described above: Pentose and glucuronate interconversions - Jannaschia ovalis
KEGG pathway jov00040
Class: Metabolism > Carbohydrate metabolism
